Heme O biosynthesis in Litorimonas taeanensis

Class: Porphyrin-containing compound metabolism. Proteins placed by automatic annotation (unreviewed entries).

Sub-pathway: heme O from protoheme
Step 1 of 1: heme o synthase (EC 2.5.1.141). Genes: ctaB (DES40_2070, A0A420WE28)
  heme b + (2E,6E)-farnesyl diphosphate + H2O = Fe(II)-heme o + diphosphate [RHEA:28070]
